Organism: Planotetraspora phitsanulokensis. Proteins placed by automatic annotation (unreviewed entries).

Member: glutamate--cysteine ligase (EC 6.3.2.2). Genes: egtA_2 (Pph01_26430, A0A8J3XE25), egtA_1 (Pph01_25210, A0A8J3XIF3)
  L-cysteine + L-glutamate + ATP = gamma-L-glutamyl-L-cysteine + ADP + phosphate + H(+) [RHEA:13285]
Member: L-histidine N(alpha)-methyltransferase (EC 2.1.1.44). Genes: egtD_2 (Pph01_26400, A0A8J3U468), egtD_1 (Pph01_25240, A0A8J3XER4)
  L-histidine + 3 S-adenosyl-L-methionine = hercynine + 3 S-adenosyl-L-homocysteine + 3 H(+) [RHEA:38471]
Member: gamma-glutamyl hercynylcysteine S-oxide synthase (EC 1.14.99.50). Genes: egtB_1 (Pph01_25220, A0A8J3XEA5), egtB_2 (Pph01_26420, A0A8J3XEE2)
  gamma-L-glutamyl-L-cysteine + hercynine + O2 = gamma-L-glutamyl-hercynylcysteine S-oxide + H2O [RHEA:42672]
Member: gamma-glutamyl hercynylcysteine S-oxide hydrolase (EC 3.5.1.118). Genes: egtC_1 (Pph01_25230, A0A8J3XDY3), egtC_2 (Pph01_26410, A0A8J3XIJ5)
  gamma-L-glutamyl-hercynylcysteine S-oxide + H2O = S-(hercyn-2-yl)-L-cysteine S-oxide + L-glutamate [RHEA:42684]

Pathway: ergothioneine biosynthesis (amino-acid biosynthesis) in Planotetraspora phitsanulokensis.
